Membrane Metabolism in Amycolatopsis rubida DSM 44637
Subsystem of EMBL GEMs Amycolatopsis rubida DSM 44637, a genome-scale metabolic model of Amycolatopsis rubida DSM 44637. It holds 13 reactions and 4 genes.
The model file names no subsystems; reactions are grouped by the subsystem or pathway that their identifiers have in BiGG, VMH, KEGG or MetaCyc, so a group may be only a fragment of its pathway.

reaction | equation | compartment | EC | gene rule | PMID
FASm220 | 3 H+ + (S)-Methylmalonyl-CoA + 2 NADPH + Arachidic acid → CO2 + CoA + H2O + 2 NADP+ + Methyl behenic acid | cytosol | - | WP_093572975.1 | -
FASm240 | 3 H+ + (S)-Methylmalonyl-CoA + 2 NADPH + Methyl behenic acid → CO2 + CoA + H2O + 2 NADP+ + Dimethyl lignoceric acid | cytosol | - | WP_093572975.1 | -
FASm260 | 3 H+ + (S)-Methylmalonyl-CoA + 2 NADPH + Dimethyl lignoceric acid → CO2 + CoA + H2O + 2 NADP+ + Tri-methyl hexacosanoate | cytosol | - | WP_093572975.1 | -
FASm280 | 3 H+ + (S)-Methylmalonyl-CoA + 2 NADPH + Tri-methyl hexacosanoate → CO2 + CoA + H2O + 2 NADP+ + Tetra-methyl octacosanoate | cytosol | - | WP_093572975.1 | -
PDIMAS | 2 H+ + 2 Tetra-methyl octacosanoate + Phthiocerol A → 2 H2O + Phthiocerol dimycocerosate A (Mtb) | cytosol | - | WP_093574815.1 | -
GGLUCT2 | 5 L Glutamyl L alanine → L-Alanine + 5-Oxoproline | cytosol | - | - | -
ARACHTA | Acyl carrier protein + Arachidyl coenzyme A ⇌ CoA + Eicosanoyl-ACP (n-C20:0) | cytosol | - | - | -
PREPTHS | 14 H+ + 2 Malonyl-CoA + 2 (S)-Methylmalonyl-CoA + 10 NADPH + Eicosanoyl-ACP (n-C20:0) → 2 CO2 + 4 CoA + 5 H2O + 10 NADP+ + Phthiocerol precursor bound ACP | cytosol | - | - | -
PREPHACPH | H2O + Phthiocerol precursor bound ACP → Acyl carrier protein + H+ + Phthiocerol precursor | cytosol | - | WP_067580504.1 | -
PREPTTA | Acyl carrier protein + Phthiocerol precursor bound coenzyme A ⇌ CoA + Phthiocerol precursor bound ACP | cytosol | - | - | -
FACOALPREPH | ATP + CoA + Phthiocerol precursor → AMP + Diphosphate + Phthiocerol precursor bound coenzyme A | cytosol | - | WP_093572100.1 | -
PHTHDLS | H+ + Phthiocerol precursor → CO2 + Phthiodolone | cytosol | - | - | -
PHTHS | S-Adenosyl-L-methionine + NADPH + Phthiodolone → S-Adenosyl-L-homocysteine + NADP+ + Phthiocerol A | cytosol | - | - | -